A KEGG organism pathway
Organism: Pezoporus occidentalis (night parrot) (Eukaryotes > Animals > Birds > Psittaciformes)
Derived from the reference map by orthology, which does not show that the pathway is active here.
Only part of this genome's gene assignments is listed here.

Reaction sequence 1 (genes listed for only part of it):
1) Glycine + Lipoylprotein => [Protein]-S8-aminomethyldihydrolipoyllysine + CO2. Reaction R03425.
2) [Protein]-S8-aminomethyldihydrolipoyllysine + Tetrahydrofolate <=> Dihydrolipoylprotein + 5,10-Methylenetetrahydrofolate + Ammonia (R04125, EC 2.1.2.10). Catalysed by glycine cleavage system T protein (aminomethyltransferase): AMT (134159338).
3) Dihydrolipoylprotein <=> Lipoylprotein. Dihydrolipoylprotein + NAD+ <=> Lipoylprotein + NADH + H+ (R03815, EC 1.8.1.4). Catalysed by dihydrolipoyl dehydrogenase: DLD (134173858).
4) From the substrate of step 2: Glycine + Tetrahydrofolate => Ammonia + 5,10-Methylenetetrahydrofolate. Glycine + Tetrahydrofolate + NAD+ <=> 5,10-Methylenetetrahydrofolate + Ammonia + CO2 + NADH + H+ (R01221, EC 1.4.1.27). Catalysed by dihydrolipoyl dehydrogenase: DLD; glycine cleavage system T protein (aminomethyltransferase): AMT.

Further reactions:
  Pyruvate + Thiamin diphosphate => 2-(alpha-Hydroxyethyl)thiamine diphosphate. Pyruvate + Thiamin diphosphate <=> 2-(alpha-Hydroxyethyl)thiamine diphosphate + CO2 (R00014, EC 1.2.4.1). Catalysed by pyruvate dehydrogenase E1 component subunit beta: PDHB (134169548).
  2-(alpha-Hydroxyethyl)thiamine diphosphate + Enzyme N6-(lipoyl)lysine <=> [Dihydrolipoyllysine-residue acetyltransferase] S-acetyldihydrolipoyllysine + Thiamin diphosphate (R03270, EC 1.2.4.1). Catalysed by pyruvate dehydrogenase E1 component subunit beta: PDHB.
  [Dihydrolipoyllysine-residue acetyltransferase] S-acetyldihydrolipoyllysine => Acetyl-CoA + Enzyme N6-(dihydrolipoyl)lysine. Acetyl-CoA + Enzyme N6-(dihydrolipoyl)lysine <=> CoA + [Dihydrolipoyllysine-residue acetyltransferase] S-acetyldihydrolipoyllysine (R02569, EC 2.3.1.12). Catalysed by pyruvate dehydrogenase E2 component (dihydrolipoyllysine-residue acetyltransferase): DLAT (134158588).
  Enzyme N6-(dihydrolipoyl)lysine <=> Enzyme N6-(lipoyl)lysine. Enzyme N6-(dihydrolipoyl)lysine + NAD+ <=> Enzyme N6-(lipoyl)lysine + NADH + H+ (R07618, EC 1.8.1.4). Catalysed by dihydrolipoyl dehydrogenase: DLD.
  Links Enzyme N6-(dihydrolipoyl)lysine + 2-Methylpropanoyl-CoA and [Dihydrolipoyllysine-residue (2-methylpropanoyl)transferase] S-(2-methylpropanoyl)dihydrolipoyllysine. 2-Methylpropanoyl-CoA + Enzyme N6-(dihydrolipoyl)lysine <=> CoA + [Dihydrolipoyllysine-residue (2-methylpropanoyl)transferase] S-(2-methylpropanoyl)dihydrolipoyllysine (R02662, EC 2.3.1.168). Catalysed by 2-oxoisovalerate dehydrogenase E2 component (dihydrolipoyl transacylase): DBT (134157334).
  Links Enzyme N6-(dihydrolipoyl)lysine + (S)-2-Methylbutanoyl-CoA and [Dihydrolipoyllysine-residue (2-methylpropanoyl)transferase] S-(2-methylbutanoyl)dihydrolipoyllysine. (S)-2-Methylbutanoyl-CoA + Enzyme N6-(dihydrolipoyl)lysine <=> CoA + [Dihydrolipoyllysine-residue (2-methylpropanoyl)transferase] S-(2-methylbutanoyl)dihydrolipoyllysine (R03174, EC 2.3.1.168). Catalysed by 2-oxoisovalerate dehydrogenase E2 component (dihydrolipoyl transacylase): DBT.
  Links Enzyme N6-(dihydrolipoyl)lysine + 3-Methylbutanoyl-CoA and [Dihydrolipoyllysine-residue (2-methylpropanoyl)transferase] S-(3-methylbutanoyl)dihydrolipoyllysine. 3-Methylbutanoyl-CoA + Enzyme N6-(dihydrolipoyl)lysine <=> CoA + [Dihydrolipoyllysine-residue (2-methylpropanoyl)transferase] S-(3-methylbutanoyl)dihydrolipoyllysine (R04097, EC 2.3.1.168). Catalysed by 2-oxoisovalerate dehydrogenase E2 component (dihydrolipoyl transacylase): DBT.
  2-Oxoglutarate + Thiamin diphosphate => 3-Carboxy-1-hydroxypropyl-ThPP. 2-Oxoglutarate + Thiamin diphosphate <=> 3-Carboxy-1-hydroxypropyl-ThPP + CO2 (R00621, EC 1.2.4.2). Catalysed by 2-oxoglutarate dehydrogenase E1 component: OGDHL (134163716), OGDH (134173375).
  3-Carboxy-1-hydroxypropyl-ThPP + Enzyme N6-(lipoyl)lysine <=> [Dihydrolipoyllysine-residue succinyltransferase] S-succinyldihydrolipoyllysine + Thiamin diphosphate (R03316, EC 1.2.4.2). Catalysed by 2-oxoglutarate dehydrogenase E1 component: OGDHL, OGDH.
  Thiamin diphosphate + 2-Oxoadipate => 4-Carboxy-1-hydroxybutyryl-ThPP. 2-Oxoadipate + Thiamin diphosphate <=> 4-Carboxy-1-hydroxybutyryl-ThPP + CO2 (R13166, EC 1.2.4.-). Catalysed by 2-oxoadipate dehydrogenase E1 component: DHTKD1 (134161114).
  4-Carboxy-1-hydroxybutyryl-ThPP + Enzyme N6-(lipoyl)lysine <=> [Dihydrolipoyllysine-residue succinyltransferase] S-glutaryldihydrolipoyllysine + Thiamin diphosphate (R13167, EC 1.2.4.-). Catalysed by 2-oxoadipate dehydrogenase E1 component: DHTKD1.
  [Dihydrolipoyllysine-residue succinyltransferase] S-glutaryldihydrolipoyllysine => Enzyme N6-(dihydrolipoyl)lysine + Glutaryl-CoA. Glutaryl-CoA + Enzyme N6-(dihydrolipoyl)lysine <=> CoA + [Dihydrolipoyllysine-residue succinyltransferase] S-glutaryldihydrolipoyllysine (R02571, EC 2.3.1.61). Catalysed by 2-oxoglutarate dehydrogenase E2 component (dihydrolipoamide succinyltransferase): DLST (134166492).
  [Dihydrolipoyllysine-residue succinyltransferase] S-succinyldihydrolipoyllysine => Succinyl-CoA + Enzyme N6-(dihydrolipoyl)lysine. Succinyl-CoA + Enzyme N6-(dihydrolipoyl)lysine <=> CoA + [Dihydrolipoyllysine-residue succinyltransferase] S-succinyldihydrolipoyllysine (R02570, EC 2.3.1.61). Catalysed by 2-oxoglutarate dehydrogenase E2 component (dihydrolipoamide succinyltransferase): DLST.

The pathway described above: Lipoic acid metabolism - Pezoporus occidentalis (night parrot)
KEGG pathway pocc00785
Class: Metabolism > Metabolism of cofactors and vitamins
